# Lysine degradation - Dendrobates tinctorius (dyeing poison frog)
KEGG pathway dtc00310
Organism: Dendrobates tinctorius (dyeing poison frog) (Eukaryotes > Animals > Amphibians > Anura)
The steps and any description are KEGG's general ones. This genome's genes are matched to them by orthology.
Class: Metabolism > Amino acid metabolism

[Lysine degradation, lysine => saccharopine => acetoacetyl-CoA (module M00032, complete in this genome)]
1. L-Lysine => N6-(L-1,3-Dicarboxypropyl)-L-lysine. N6-(L-1,3-Dicarboxypropyl)-L-lysine + NADP+ + H2O <=> L-Lysine + 2-Oxoglutarate + NADPH + H+ (R00716, EC 1.5.1.8). Catalysed by alpha-aminoadipic semialdehyde synthase: AASS (141087685).
2. N6-(L-1,3-Dicarboxypropyl)-L-lysine <=> L-2-Aminoadipate 6-semialdehyde. N6-(L-1,3-Dicarboxypropyl)-L-lysine + NAD+ + H2O <=> L-Glutamate + L-2-Aminoadipate 6-semialdehyde + NADH + H+ (R02313, EC 1.5.1.9). Catalysed by alpha-aminoadipic semialdehyde synthase: AASS.
3. L-2-Aminoadipate 6-semialdehyde => L-2-Aminoadipate. L-2-Aminoadipate 6-semialdehyde + NAD+ + H2O <=> L-2-Aminoadipate + NADH + H+ (R03102, EC 1.2.1.31). Catalysed by aldehyde dehydrogenase family 7 member A1: ALDH7A1 (141061621). Alternatively: L-2-Aminoadipate 6-semialdehyde + NADP+ + H2O <=> L-2-Aminoadipate + NADPH + H+ (R03103, EC 1.2.1.31). Catalysed by aldehyde dehydrogenase family 7 member A1: ALDH7A1.
4. L-2-Aminoadipate <=> 2-Oxoadipate. L-2-Aminoadipate + 2-Oxoglutarate <=> 2-Oxoadipate + L-Glutamate (R01939, EC 2.6.1.39). Catalysed by kynurenine/2-aminoadipate aminotransferase: AADAT (141091634).
5. 2-Oxoadipate + Enzyme N6-(lipoyl)lysine => [Dihydrolipoyllysine-residue succinyltransferase] S-glutaryldihydrolipoyllysine. 2-Oxoadipate + Enzyme N6-(lipoyl)lysine <=> [Dihydrolipoyllysine-residue succinyltransferase] S-glutaryldihydrolipoyllysine + CO2 (R01940, EC 1.2.4.-). Catalysed by 2-oxoadipate dehydrogenase E1 component: DHTKD1 (141100470). Alternatively: 2-Oxoadipate + Thiamin diphosphate <=> 4-Carboxy-1-hydroxybutyryl-ThPP + CO2 (R13166, EC 1.2.4.-). Catalysed by 2-oxoadipate dehydrogenase E1 component: DHTKD1. Then: 4-Carboxy-1-hydroxybutyryl-ThPP + Enzyme N6-(lipoyl)lysine <=> [Dihydrolipoyllysine-residue succinyltransferase] S-glutaryldihydrolipoyllysine + Thiamin diphosphate (R13167, EC 1.2.4.-). Catalysed by 2-oxoadipate dehydrogenase E1 component: DHTKD1.
6. [Dihydrolipoyllysine-residue succinyltransferase] S-glutaryldihydrolipoyllysine => Glutaryl-CoA. Glutaryl-CoA + Enzyme N6-(dihydrolipoyl)lysine <=> CoA + [Dihydrolipoyllysine-residue succinyltransferase] S-glutaryldihydrolipoyllysine (R02571, EC 2.3.1.61). Catalysed by 2-oxoglutarate dehydrogenase E2 component (dihydrolipoamide succinyltransferase): DLST (141098917).
- Alternative to steps 5-6: 2-Oxoadipate => Glutaryl-CoA. 2-Oxoadipate + CoA + NAD+ <=> Glutaryl-CoA + CO2 + NADH + H+ (R01933, EC 1.2.1.-). Catalysed by dihydrolipoyl dehydrogenase: DLD (141087755); 2-oxoglutarate dehydrogenase E2 component (dihydrolipoamide succinyltransferase): DLST; 2-oxoadipate dehydrogenase E1 component: DHTKD1.
7. New starting compound: Enzyme N6-(dihydrolipoyl)lysine => Enzyme N6-(lipoyl)lysine. Enzyme N6-(dihydrolipoyl)lysine + NAD+ <=> Enzyme N6-(lipoyl)lysine + NADH + H+ (R07618, EC 1.8.1.4). Catalysed by dihydrolipoyl dehydrogenase: DLD.
8. From the product of step 6: Glutaryl-CoA => Crotonoyl-CoA. Glutaryl-CoA + Electron-transferring flavoprotein <=> Crotonoyl-CoA + Reduced electron-transferring flavoprotein + CO2 (R02488, EC 1.3.8.6). Catalysed by glutaryl-CoA dehydrogenase: GCDH (141099291).
9. Crotonoyl-CoA => (S)-3-Hydroxybutanoyl-CoA. (S)-3-Hydroxybutanoyl-CoA <=> Crotonoyl-CoA + H2O (R03026, EC 4.2.1.17). Catalysed by enoyl-CoA hydratase: ECHS1 (141098480); enoyl-CoA hydratase / 3-hydroxyacyl-CoA dehydrogenase / 3,2-trans-enoyl-CoA isomerase: EHHADH (141054271); enoyl-CoA hydratase / long-chain 3-hydroxyacyl-CoA dehydrogenase: HADHA (141074362).
10. (S)-3-Hydroxybutanoyl-CoA <=> Acetoacetyl-CoA. (S)-3-Hydroxybutanoyl-CoA + NAD+ <=> Acetoacetyl-CoA + NADH + H+ (R01975, EC 1.1.1.35). Catalysed by 3-hydroxyacyl-CoA dehydrogenase: HADH (141086176); enoyl-CoA hydratase / 3-hydroxyacyl-CoA dehydrogenase / 3,2-trans-enoyl-CoA isomerase: EHHADH.

[Further reactions]
- Acetoacetyl-CoA => Acetyl-CoA. 2 Acetyl-CoA <=> CoA + Acetoacetyl-CoA (R00238, EC 2.3.1.9). Catalysed by acetyl-CoA C-acetyltransferase: ACAT2 (141063582), ACAT1 (141096422).
- L-Pipecolate => (S)-2,3,4,5-Tetrahydropyridine-2-carboxylate. L-Pipecolate + Oxygen <=> (S)-2,3,4,5-Tetrahydropyridine-2-carboxylate + Hydrogen peroxide (R02204, EC 1.5.3.7). Catalysed by sarcosine oxidase / L-pipecolate oxidase: PIPOX (141080343).
- Protein lysine => Procollagen 5-hydroxy-L-lysine. Protein lysine + 2-Oxoglutarate + Oxygen <=> Procollagen 5-hydroxy-L-lysine + Succinate + CO2 (R03376, EC 1.14.11.4). Catalysed by procollagen-lysine,2-oxoglutarate 5-dioxygenase 1: PLOD1 (141097674); procollagen-lysine,2-oxoglutarate 5-dioxygenase 2: PLOD2 (141092720); lysyl hydroxylase/galactosyltransferase/glucosyltransferase: PLOD3 (141050278).
- Procollagen 5-hydroxy-L-lysine => 5-(D-Galactosyloxy)-L-lysine-procollagen. UDP-alpha-D-galactose + Procollagen 5-hydroxy-L-lysine <=> UDP + 5-(D-Galactosyloxy)-L-lysine-procollagen (R03380, EC 2.4.1.50). Catalysed by collagen beta-1,O-galactosyltransferase: CERCAM (141046594), COLGALT2 (141096357), COLGALT1 (141100320); lysyl hydroxylase/galactosyltransferase/glucosyltransferase: PLOD3.
- L-Hydroxylysine => 5-Phosphooxy-L-lysine. GTP + L-Hydroxylysine <=> GDP + 5-Phosphooxy-L-lysine (R03378, EC 2.7.1.81). Catalysed by hydroxylysine kinase: HYKK (141093112).
- Protein lysine => Protein N6-methyl-L-lysine. Protein lysine + S-Adenosyl-L-methionine <=> Protein N6-methyl-L-lysine + S-Adenosyl-L-homocysteine (R03875, EC 2.1.1.354, 2.1.1.355, 2.1.1.356, 2.1.1.357, 2.1.1.359, 2.1.1.360, 2.1.1.361, 2.1.1.364, 2.1.1.367, 2.1.1.370, 2.1.1.371, 2.1.1.60). Catalysed by [histone H3]-lysine9 N-methyltransferase (ecotropic virus integration site 1 protein): MECOM (141092596); [histone H3]-lysine4 N-trimethyltransferase ASH1L: ASH1L (141055647); [histone H3]-lysine4 N-trimethyltransferase MLL1: KMT2A (141097816); [histone H3]-lysine4 N-trimethyltransferase MLL2: KMT2D (141076110); [histone H3]-lysine4 N-trimethyltransferase MLL3: KMT2C (141095526); [histone H3]-lysine4 N-trimethyltransferase MLL5: KMT2E (141087781); [histone H3]-lysine9 N-trimethyltransferase SUV39H: SUV39H1 (141046697), SUV39H2 (141054112); [histone H3]-lysine9 N-trimethyltransferase EHMT: EHMT1 (141046644), EHMT2 (141051763); [histone H3]-lysine4 N-trimethyltransferase SETD1: SETD1A (141050800), SETD1B (141098326); [histone H3]-lysine36 N-trimethyltransferase: SETD2 (141054021); [histone H3]-lysine36 N-dimethyltransferase NSD2: NSD2 (141088400); [histone H3]-lysine4 N-dimethyltransferase / [histone H3]-lysine27 N-dimethyltransferase: NSD3 (141100382); [histone H3]-lysine4/36 N-trimethyltransferase SMYD: SMYD3 (141049035), SMYD2 (141056906), SMYD1 (141074835); [histone H3]-lysine79 N-trimethyltransferase: DOT1L (141049502); [histone H4]-lysine20 N-methyltransferase SETD8: KMT5A (141098374); [histone H3]-lysine27 N-trimethyltransferase EZH2: EZH2 (141052761); [histone H3]-lysine4 N-methyltransferase: SETD7 (141086250); [histone H3]-lysine9 N-trimethyltransferase PRDM2: PRDM2 (141097983); [histone H3]-lysine4 N-trimethyltransferase MLL4: KMT2B (141085190); [histone H3]-lysine36 N-dimethyltransferase NSD1: NSD1 (141084392); [histone H3]-lysine27 N-trimethyltransferase EZH1: EZH1 (141086355); calmodulin-lysine N-methyltransferase: CAMKMT (141077330); [histone H4]-lysine20 N-methyltransferase PRDM6: PRDM6 (141091429); [histone H3]-lysine9 N-methyltransferase: PRDM16 (141074168).
- Protein N6-methyl-L-lysine => Protein N6,N6-dimethyl-L-lysine. S-Adenosyl-L-methionine + Protein N6-methyl-L-lysine <=> S-Adenosyl-L-homocysteine + Protein N6,N6-dimethyl-L-lysine (R04866, EC 2.1.1.354, 2.1.1.355, 2.1.1.356, 2.1.1.357, 2.1.1.359, 2.1.1.360, 2.1.1.362, 2.1.1.370, 2.1.1.371, 2.1.1.60). Catalysed by [histone H3]-lysine4 N-trimethyltransferase ASH1L: ASH1L; [histone H3]-lysine4 N-trimethyltransferase MLL1: KMT2A; [histone H3]-lysine4 N-trimethyltransferase MLL2: KMT2D; [histone H3]-lysine4 N-trimethyltransferase MLL3: KMT2C; [histone H3]-lysine4 N-trimethyltransferase MLL5: KMT2E; [histone H3]-lysine9 N-trimethyltransferase SUV39H: SUV39H1, SUV39H2; [histone H3]-lysine9 N-trimethyltransferase EHMT: EHMT1, EHMT2; [histone H3]-lysine4 N-trimethyltransferase SETD1: SETD1A, SETD1B; [histone H3]-lysine36 N-trimethyltransferase: SETD2; [histone H3]-lysine36 N-dimethyltransferase NSD2: NSD2; [histone H3]-lysine4 N-dimethyltransferase / [histone H3]-lysine27 N-dimethyltransferase: NSD3; [histone H3]-lysine4/36 N-trimethyltransferase SMYD: SMYD3, SMYD2, SMYD1; [histone H3]-lysine79 N-trimethyltransferase: DOT1L; [histone H4]-N-methyl-L-lysine20 N-methyltransferase: KMT5B (141076009), KMT5C (141085598); [histone H3]-lysine27 N-trimethyltransferase EZH2: EZH2; [histone H3]-lysine9 N-trimethyltransferase PRDM2: PRDM2; [histone H3]-lysine4 N-trimethyltransferase MLL4: KMT2B; [histone H3]-lysine36 N-dimethyltransferase NSD1: NSD1; [histone H3]-lysine27 N-trimethyltransferase EZH1: EZH1; calmodulin-lysine N-methyltransferase: CAMKMT.
- Protein N6,N6-dimethyl-L-lysine => Protein N6,N6,N6-trimethyl-L-lysine. S-Adenosyl-L-methionine + Protein N6,N6-dimethyl-L-lysine <=> S-Adenosyl-L-homocysteine + Protein N6,N6,N6-trimethyl-L-lysine (R04867, EC 2.1.1.354, 2.1.1.355, 2.1.1.356, 2.1.1.359, 2.1.1.360, 2.1.1.366, 2.1.1.60). Catalysed by [histone H3]-lysine4 N-trimethyltransferase ASH1L: ASH1L; [histone H3]-lysine4 N-trimethyltransferase MLL1: KMT2A; [histone H3]-lysine4 N-trimethyltransferase MLL2: KMT2D; [histone H3]-lysine4 N-trimethyltransferase MLL3: KMT2C; [histone H3]-lysine4 N-trimethyltransferase MLL5: KMT2E; [histone H3]-lysine9 N-trimethyltransferase SUV39H: SUV39H1, SUV39H2; [histone H3]-lysine9 N-trimethyltransferase EHMT: EHMT1, EHMT2; [histone H3]-N6,N6-dimethyl-lysine9 N-methyltransferase: SETDB1 (141083042); [histone H3]-lysine4 N-trimethyltransferase SETD1: SETD1A, SETD1B; [histone H3]-lysine36 N-trimethyltransferase: SETD2; [histone H3]-lysine36 N-dimethyltransferase NSD2: NSD2; [histone H3]-lysine4 N-dimethyltransferase / [histone H3]-lysine27 N-dimethyltransferase: NSD3; [histone H3]-lysine4/36 N-trimethyltransferase SMYD: SMYD3, SMYD2, SMYD1; [histone H3]-lysine79 N-trimethyltransferase: DOT1L; [histone H3]-lysine27 N-trimethyltransferase EZH2: EZH2; [histone H3]-lysine9 N-trimethyltransferase PRDM2: PRDM2; [histone H3]-lysine4 N-trimethyltransferase MLL4: KMT2B; [histone H3]-lysine36 N-dimethyltransferase NSD1: NSD1; [histone H3]-lysine27 N-trimethyltransferase EZH1: EZH1; calmodulin-lysine N-methyltransferase: CAMKMT.
- N6,N6,N6-Trimethyl-L-lysine => (3S)-3-Hydroxy-N6,N6,N6-trimethyl-L-lysine. N6,N6,N6-Trimethyl-L-lysine + 2-Oxoglutarate + Oxygen <=> (3S)-3-Hydroxy-N6,N6,N6-trimethyl-L-lysine + Succinate + CO2 (R03451, EC 1.14.11.8). Catalysed by trimethyllysine dioxygenase: TMLHE (141048060).
- 4-Trimethylammoniobutanal => 4-Trimethylammoniobutanoate. 4-Trimethylammoniobutanal + NAD+ + H2O <=> 4-Trimethylammoniobutanoate + NADH + H+ (R03283, EC 1.2.1.3, 1.2.1.47). Catalysed by aldehyde dehydrogenase (NAD+): 141078926, 141079180, ALDH16A1 (141085549), ALDH3A2 (141087732); aldehyde dehydrogenase family 9 member A1: ALDH9A1 (141066687); aldehyde dehydrogenase family 7 member A1: ALDH7A1.
- 4-Trimethylammoniobutanoate => Carnitine. 4-Trimethylammoniobutanoate + 2-Oxoglutarate + Oxygen <=> Carnitine + Succinate + CO2 (R02397, EC 1.14.11.1). Catalysed by gamma-butyrobetaine dioxygenase: BBOX1 (141088023).

[Modules complete in this genome]
- Lysine degradation, lysine => saccharopine => acetoacetyl-CoA (M00032)
